2-deoxy-D-ribose 1-phosphate degradation in Drosophila busckii

Class: Carbohydrate degradation. Proteins placed by automatic annotation (unreviewed entries).

Sub-pathway: D-glyceraldehyde 3-phosphate and acetaldehyde from 2-deoxy-alpha-D-ribose 1-phosphate
Step 2 of 2: deoxyribose-phosphate aldolase (EC 4.1.2.4). Genes: Dbus_chr2Rg1181 (A0A0M4ECT7), Dbus_chr2Rg2064 (A0A0M4EIB3)
  2-deoxy-D-ribose 5-phosphate = D-glyceraldehyde 3-phosphate + acetaldehyde [RHEA:12821]
